Pentose phosphate pathway in Buchnera aphidicola (Tuberolachnus salignus)

Class: Carbohydrate degradation. Proteins placed by automatic annotation (unreviewed entries).

Sub-pathway: D-ribose 5-phosphate from D-ribulose 5-phosphate (non-oxidative stage)
Step 1 of 1: ribose-5-phosphate isomerase (EC 5.3.1.6). Genes: rpiA (BTSPAZIEG_0280, A0A160SX42)
  aldehydo-D-ribose 5-phosphate = D-ribulose 5-phosphate [RHEA:14657]

Sub-pathway: D-glyceraldehyde 3-phosphate and beta-D-fructose 6-phosphate from D-ribose 5-phosphate and D-xylulose 5-phosphate (non-oxidative stage)
Step 2 of 3: transaldolase (EC 2.2.1.2). Genes: talA (BTSPAZIEG_0061, A0A160SXX4)
  D-sedoheptulose 7-phosphate + D-glyceraldehyde 3-phosphate = D-erythrose 4-phosphate + beta-D-fructose 6-phosphate [RHEA:17053]

Sub-pathway: D-ribulose 5-phosphate from D-glucose 6-phosphate (oxidative stage)
Step 1 of 3: glucose-6-phosphate dehydrogenase (NADP(+)) (EC 1.1.1.49); glucose-6-phosphate dehydrogenase [NAD(P)(+)] (EC 1.1.1.363). Genes: zwf (BTSPAZIEG_0211, A0A160SZ24)
  D-glucose 6-phosphate + NADP(+) = 6-phospho-D-glucono-1,5-lactone + NADPH + H(+) [RHEA:15841]
Step 3 of 3: phosphogluconate dehydrogenase (NADP(+)-dependent, decarboxylating) (EC 1.1.1.44). Genes: gnd (BTSPAZIEG_0076, A0A160SWR1)
  6-phospho-D-gluconate + NADP(+) = D-ribulose 5-phosphate + CO2 + NADPH [RHEA:10116]
